MapMan bin: External stimuli response > light > red/far red light > phytochrome-mediated agravitropism
Species: Brassica rapa
Database: MapMan bin assignment (PLAZA 5.0)
Identifier: 26.1.1.8
Parent bin: External stimuli response > light > red/far red light
Child terms with annotated genes: External stimuli response > light > red/far red light > phytochrome-mediated agravitropism > regulator (GIL1) (1)

External stimuli response > light > red/far red light > phytochrome-mediated agravitropism > regulator (GIL1) (1):
- BraA10t43703Z
